# beta-Alanine metabolism - Pseudogemmobacter blasticus
KEGG pathway rbl00410
Organism: Pseudogemmobacter blasticus (Prokaryotes > Bacteria > Alphaproteobacteria > Pseudogemmobacter)
The steps and any description are KEGG's general ones. This genome's genes are matched to them by orthology.
Class: Metabolism > Metabolism of other amino acids

[Pyrimidine degradation, uracil => beta-alanine, thymine => 3-aminoisobutanoate (module M00046, complete in this genome)]
(1) Uracil <=> 5,6-Dihydrouracil. 5,6-Dihydrouracil + NAD+ <=> Uracil + NADH + H+ (R00977, EC 1.3.1.1). Catalysed by dihydropyrimidine dehydrogenase (NAD+) subunit PreT: B6K69_04225; dihydropyrimidine dehydrogenase (NAD+) subunit PreA: B6K69_04215.
(2) 5,6-Dihydrouracil <=> 3-Ureidopropionate. 5,6-Dihydrouracil + H2O <=> 3-Ureidopropionate (R02269, EC 3.5.2.2). Catalysed by dihydropyrimidinase: B6K69_04180.
(3) 3-Ureidopropionate <=> beta-Alanine. 3-Ureidopropionate + H2O <=> beta-Alanine + CO2 + Ammonia (R00905, EC 3.5.1.6). Catalysed by beta-ureidopropionase / N-carbamoyl-L-amino-acid hydrolase: B6K69_04185.
(4) New starting compound: Thymine => (R)-5,6-Dihydrothymine. (R)-5,6-Dihydrothymine + NAD+ <=> Thymine + NADH + H+ (R11026, EC 1.3.1.1). Catalysed by dihydropyrimidine dehydrogenase (NAD+) subunit PreT: B6K69_04225; dihydropyrimidine dehydrogenase (NAD+) subunit PreA: B6K69_04215.
(5) (R)-5,6-Dihydrothymine => (R)-3-Ureidoisobutyrate. (R)-5,6-Dihydrothymine + H2O <=> (R)-3-Ureidoisobutyrate (R03055, EC 3.5.2.2). Catalysed by dihydropyrimidinase: B6K69_04180.
(6) (R)-3-Ureidoisobutyrate => (R)-3-Amino-2-methylpropanoate. (R)-3-Ureidoisobutyrate + H2O <=> (R)-3-Amino-2-methylpropanoate + CO2 + Ammonia (R04666, EC 3.5.1.6). Catalysed by beta-ureidopropionase / N-carbamoyl-L-amino-acid hydrolase: B6K69_04185.

[Further reactions]
* Propenoyl-CoA <=> 3-Hydroxypropionyl-CoA. 3-Hydroxypropionyl-CoA <=> Propenoyl-CoA + H2O (R03045, EC 4.2.1.17). Catalysed by 3-hydroxyacyl-CoA dehydrogenase / enoyl-CoA hydratase / 3-hydroxybutyryl-CoA epimerase: B6K69_06785.
* 3-Oxopropanoate => Acetyl-CoA. 3-Oxopropanoate + CoA + NAD+ <=> Acetyl-CoA + CO2 + NADH + H+ (R00705, EC 1.2.1.18, 1.2.1.27). Catalysed by malonate-semialdehyde dehydrogenase (acetylating) / methylmalonate-semialdehyde dehydrogenase: B6K69_02335.
* 3-Oxopropanoate => Acetyl-CoA. 3-Oxopropanoate + CoA + NADP+ <=> Acetyl-CoA + CO2 + NADPH + H+ (R00706, EC 1.2.1.18). Catalysed by malonate-semialdehyde dehydrogenase (acetylating) / methylmalonate-semialdehyde dehydrogenase: B6K69_02335.
* beta-Alanine <=> 3-Oxopropanoate. beta-Alanine + 2-Oxoglutarate <=> 3-Oxopropanoate + L-Glutamate (R00908, EC 2.6.1.19). Catalysed by 4-aminobutyrate aminotransferase: B6K69_05615.
* beta-Alanine => Pantothenate. ATP + (R)-Pantoate + beta-Alanine <=> AMP + Diphosphate + Pantothenate (R02473, EC 6.3.2.1). Catalysed by pantoate--beta-alanine ligase: B6K69_08720.
* 3-Aminopropanal => beta-Alanine. 3-Aminopropanal + NAD+ + H2O <=> beta-Alanine + NADH + H+ (R00904, EC 1.2.1.3). Catalysed by aldehyde dehydrogenase (NAD+): B6K69_00150, B6K69_09005, B6K69_13225, B6K69_16785.
* 4-Aminobutyraldehyde => 4-Aminobutanoate. 4-Aminobutyraldehyde + NAD+ + H2O <=> 4-Aminobutanoate + NADH + H+ (R02549, EC 1.2.1.19, 1.2.1.3). Catalysed by aldehyde dehydrogenase (NAD+): B6K69_00150, B6K69_09005, B6K69_13225, B6K69_16785; aminobutyraldehyde dehydrogenase: B6K69_16155.

[Modules complete in this genome]
* Pyrimidine degradation, uracil => beta-alanine, thymine => 3-aminoisobutanoate (M00046)
